Pathway: Folate biosynthesis - Yersinia canariae
KEGG pathway yca00790
Organism: Yersinia canariae (Prokaryotes > Bacteria > Enterobacteria > Yersinia)
Derived from the reference map by orthology, which does not show that the pathway is active here.
Class: Metabolism > Metabolism of cofactors and vitamins

[Tetrahydrofolate biosynthesis, GTP => THF (module M00126, complete in this genome)]
(1) GTP => Formamidopyrimidine nucleoside triphosphate. GTP + H2O <=> Formamidopyrimidine nucleoside triphosphate (R00428, EC 3.5.4.16). Catalysed by GTP cyclohydrolase IA: folE (F0T03_14475).
(2) Formamidopyrimidine nucleoside triphosphate => 2,5-Diaminopyrimidine nucleoside triphosphate. Formamidopyrimidine nucleoside triphosphate + H2O <=> 2,5-Diaminopyrimidine nucleoside triphosphate + Formate (R05046, EC 3.5.4.16). Catalysed by GTP cyclohydrolase IA: folE.
(3) 2,5-Diaminopyrimidine nucleoside triphosphate <=> 2,5-Diamino-6-(5'-triphosphoryl-3',4'-trihydroxy-2'-oxopentyl)-amino-4-oxopyrimidine (R05048, EC 3.5.4.16). Catalysed by GTP cyclohydrolase IA: folE.
(4) 2,5-Diamino-6-(5'-triphosphoryl-3',4'-trihydroxy-2'-oxopentyl)-amino-4-oxopyrimidine => 7,8-Dihydroneopterin 3'-triphosphate. 7,8-Dihydroneopterin 3'-triphosphate + H2O <=> 2,5-Diamino-6-(5'-triphosphoryl-3',4'-trihydroxy-2'-oxopentyl)-amino-4-oxopyrimidine (R04639, EC 3.5.4.16). Catalysed by GTP cyclohydrolase IA: folE.
(5) 7,8-Dihydroneopterin 3'-triphosphate => Dihydroneopterin phosphate. 7,8-Dihydroneopterin 3'-triphosphate + H2O <=> Dihydroneopterin phosphate + Diphosphate (R04638, EC 3.6.1.67). Catalysed by dihydroneopterin triphosphate diphosphatase: nudB (F0T03_11790).
(6) Dihydroneopterin phosphate => 7,8-Dihydroneopterin. Reaction R04621. No gene is listed for this step.
Alternative to steps 5-6: 7,8-Dihydroneopterin 3'-triphosphate => 7,8-Dihydroneopterin. 7,8-Dihydroneopterin 3'-triphosphate + 3 H2O <=> 7,8-Dihydroneopterin + 3 Orthophosphate (R04620, EC 3.1.3.1). Catalysed by alkaline phosphatase: phoA (F0T03_10710).
(7) 7,8-Dihydroneopterin => 6-(Hydroxymethyl)-7,8-dihydropterin. 7,8-Dihydroneopterin <=> Glycolaldehyde + 6-(Hydroxymethyl)-7,8-dihydropterin (R03504, EC 4.1.2.25). Catalysed by 7,8-dihydroneopterin aldolase/epimerase/oxygenase: folB (F0T03_18815).
(8) 6-(Hydroxymethyl)-7,8-dihydropterin => 6-Hydroxymethyl-7,8-dihydropterin diphosphate. ATP + 6-(Hydroxymethyl)-7,8-dihydropterin <=> AMP + 6-Hydroxymethyl-7,8-dihydropterin diphosphate (R03503, EC 2.7.6.3). Catalysed by 2-amino-4-hydroxy-6-hydroxymethyldihydropteridine diphosphokinase: folK (F0T03_04190).
(9) From the product of step 7: 6-(Hydroxymethyl)-7,8-dihydropterin => Dihydropteroate. 6-(Hydroxymethyl)-7,8-dihydropterin + 4-Aminobenzoate <=> Dihydropteroate + H2O (R03066, EC 2.5.1.15). Catalysed by dihydropteroate synthase: folP (F0T03_02720).
(10) From the product of step 8: 6-Hydroxymethyl-7,8-dihydropterin diphosphate => Dihydropteroate. 6-Hydroxymethyl-7,8-dihydropterin diphosphate + 4-Aminobenzoate <=> Diphosphate + Dihydropteroate (R03067, EC 2.5.1.15). Catalysed by dihydropteroate synthase: folP.
(11) Dihydropteroate => Dihydrofolate. ATP + Dihydropteroate + L-Glutamate <=> ADP + Orthophosphate + Dihydrofolate (R02237, EC 6.3.2.12, 6.3.2.17). Catalysed by dihydrofolate synthase / folylpolyglutamate synthase: folC (F0T03_07515).
(12) Dihydrofolate <=> Tetrahydrofolate. Tetrahydrofolate + NAD+ <=> Dihydrofolate + NADH + H+ (R00936, EC 1.5.1.3). Catalysed by dihydrofolate reductase: folA (F0T03_03730). Alternatively: Tetrahydrofolate + NADP+ <=> Dihydrofolate + NADPH + H+ (R00939, EC 1.5.1.3). Catalysed by dihydrofolate reductase: folA.

[PreQ1 biosynthesis, GTP => 7-Aminomethyl-7-deazaguanine (module M00988, complete in this genome)]
(1) GTP => Formamidopyrimidine nucleoside triphosphate. Reaction R00428 (folE), as in step 1 of module M00126.
(2) Formamidopyrimidine nucleoside triphosphate => 2,5-Diaminopyrimidine nucleoside triphosphate. Reaction R05046 (folE), as in step 2 of module M00126.
(3) 2,5-Diaminopyrimidine nucleoside triphosphate => 2,5-Diamino-6-(5'-triphosphoryl-3',4'-trihydroxy-2'-oxopentyl)-amino-4-oxopyrimidine. Reaction R05048 (folE), as in step 3 of module M00126.
(4) 2,5-Diamino-6-(5'-triphosphoryl-3',4'-trihydroxy-2'-oxopentyl)-amino-4-oxopyrimidine => 7,8-Dihydroneopterin 3'-triphosphate. Reaction R04639 (folE), as in step 4 of module M00126.
(5) 7,8-Dihydroneopterin 3'-triphosphate => 6-Carboxy-5,6,7,8-tetrahydropterin. 7,8-Dihydroneopterin 3'-triphosphate + H2O <=> 6-Carboxy-5,6,7,8-tetrahydropterin + Acetaldehyde + Triphosphate (R09959, EC 4.1.2.50). Catalysed by 6-pyruvoyltetrahydropterin/6-carboxytetrahydropterin synthase: queD (F0T03_04330).
(6) 6-Carboxy-5,6,7,8-tetrahydropterin => 7-Carboxy-7-carbaguanine. 6-Carboxy-5,6,7,8-tetrahydropterin <=> 7-Carboxy-7-carbaguanine + Ammonia (R10002, EC 4.3.99.3). Catalysed by 7-carboxy-7-deazaguanine synthase: queE (F0T03_04325).
(7) 7-Carboxy-7-carbaguanine => 7-Cyano-7-carbaguanine. 2 ATP + Ammonia + 7-Carboxy-7-carbaguanine <=> 2 AMP + 2 Diphosphate + 7-Cyano-7-carbaguanine (R09978, EC 6.3.4.20). Catalysed by 7-cyano-7-deazaguanine synthase: queC (F0T03_16250).
(8) 7-Cyano-7-carbaguanine => 7-Aminomethyl-7-carbaguanine. 7-Aminomethyl-7-carbaguanine + 2 NADP+ <=> 7-Cyano-7-carbaguanine + 2 NADPH + 2 H+ (R07605, EC 1.7.1.13). Catalysed by 7-cyano-7-deazaguanine reductase: queF (F0T03_17090).

[Molybdenum cofactor biosynthesis, GTP => molybdenum cofactor (module M00880, complete in this genome)]
(1) GTP => (8S)-3',8-Cyclo-7,8-dihydroguanosine 5'-triphosphate. GTP + S-Adenosyl-L-methionine + Reduced acceptor <=> (8S)-3',8-Cyclo-7,8-dihydroguanosine 5'-triphosphate + 5'-Deoxyadenosine + L-Methionine + Acceptor (R09394, EC 4.1.99.22). Catalysed by GTP 3',8-cyclase: moaA (F0T03_15085).
(2) (8S)-3',8-Cyclo-7,8-dihydroguanosine 5'-triphosphate => Precursor Z. (8S)-3',8-Cyclo-7,8-dihydroguanosine 5'-triphosphate + H2O <=> Precursor Z + Diphosphate (R11372, EC 4.6.1.17). Catalysed by cyclic pyranopterin monophosphate synthase: moaC (F0T03_15080).
(3) Precursor Z => Molybdopterin. Precursor Z + 2 Thiocarboxy-[sulfur-carrier protein] <=> Molybdopterin + 2 Sulfur-carrier protein (R09395, EC 2.8.1.12). Catalysed by molybdopterin synthase catalytic subunit: moaE (F0T03_15070).
(4) Molybdopterin => Adenylated molybdopterin. ATP + Molybdopterin <=> Diphosphate + Adenylated molybdopterin (R09726, EC 2.7.7.75). Catalysed by molybdopterin adenylyltransferase: F0T03_03620.
(5) Adenylated molybdopterin => Molybdoenzyme molybdenum cofactor. Adenylated molybdopterin + Molybdate <=> Molybdoenzyme molybdenum cofactor + AMP + H2O (R09735, EC 2.10.1.1). Catalysed by molybdopterin molybdotransferase: moeA (F0T03_14740).

[Further reactions]
GTP => 2,5-Diamino-6-(5-phospho-D-ribosylamino)pyrimidin-4(3H)-one. GTP + 4 H2O <=> Formate + 2,5-Diamino-6-(5-phospho-D-ribosylamino)pyrimidin-4(3H)-one + 2 Orthophosphate (R00425, EC 3.5.4.25). Catalysed by GTP cyclohydrolase II: ribA (F0T03_11175).
7,8-Dihydroneopterin 3'-triphosphate => 6-Pyruvoyltetrahydropterin. 7,8-Dihydroneopterin 3'-triphosphate <=> 6-Pyruvoyltetrahydropterin + Triphosphate (R04286, EC 4.2.3.12). Catalysed by 6-pyruvoyltetrahydropterin/6-carboxytetrahydropterin synthase: queD.
7,8-Dihydroneopterin => 7,8-Dihydroxanthopterin. 7,8-Dihydroneopterin + Oxygen <=> 7,8-Dihydroxanthopterin + Formate + Glycolaldehyde (R11037, EC 1.13.11.81). Catalysed by 7,8-dihydroneopterin aldolase/epimerase/oxygenase: folB.
7,8-Dihydroneopterin <=> 7,8-Dihydromonapterin (R11073, EC 5.1.99.8). Catalysed by 7,8-dihydroneopterin aldolase/epimerase/oxygenase: folB.
4-(beta-D-Ribofuranosyl)aniline 5'-phosphate + 6-Hydroxymethyl-7,8-dihydropterin diphosphate => N-[(7,8-Dihydropterin-6-yl)methyl]-4-(beta-D-ribofuranosyl)aniline 5'-phosphate. 6-Hydroxymethyl-7,8-dihydropterin diphosphate + 4-(beta-D-Ribofuranosyl)aniline 5'-phosphate <=> N-[(7,8-Dihydropterin-6-yl)methyl]-4-(beta-D-ribofuranosyl)aniline 5'-phosphate + Diphosphate (R10339, EC 2.5.1.105). Catalysed by 7,8-dihydropterin-6-yl-methyl-4-(beta-D-ribofuranosyl)aminobenzene 5'-phosphate synthase: F0T03_00285.
Dihydrofolate <=> Folate. Dihydrofolate + NAD+ <=> Folate + NADH + H+ (R02235, EC 1.5.1.3). Catalysed by dihydrofolate reductase: folA.
Folate => Tetrahydrofolate. Tetrahydrofolate + 2 NAD+ <=> Folate + 2 NADH + 2 H+ (R00937, EC 1.5.1.3). Catalysed by dihydrofolate reductase: folA.
Tetrahydrofolate <=> THF-L-glutamate. ATP + Tetrahydrofolate + L-Glutamate <=> ADP + Orthophosphate + THF-L-glutamate (R00942, EC 6.3.2.17). Catalysed by dihydrofolate synthase / folylpolyglutamate synthase: folC.
Folate => Tetrahydrofolate. Tetrahydrofolate + 2 NADP+ <=> Folate + 2 NADPH + 2 H+ (R00940, EC 1.5.1.3). Catalysed by dihydrofolate reductase: folA.
Dihydrofolate <=> Folate. Dihydrofolate + NADP+ <=> Folate + NADPH + H+ (R02236, EC 1.5.1.3). Catalysed by dihydrofolate reductase: folA.
7,8-Dihydrobiopterin => Tetrahydrobiopterin. Tetrahydrobiopterin + NADP+ <=> 7,8-Dihydrobiopterin + NADPH + H+ (R11765, EC 1.5.1.3). Catalysed by dihydrofolate reductase: folA.
Molybdoenzyme molybdenum cofactor => Guanylyl molybdenum cofactor. Molybdoenzyme molybdenum cofactor + GTP <=> Guanylyl molybdenum cofactor + Diphosphate (R11581, EC 2.7.7.77). Catalysed by molybdenum cofactor guanylyltransferase: mobA (F0T03_00115).
Chorismate => 4-Amino-4-deoxychorismate. Chorismate + L-Glutamine <=> 4-Amino-4-deoxychorismate + L-Glutamate (R01716, EC 2.6.1.85). Catalysed by para-aminobenzoate synthetase component II: F0T03_20600; para-aminobenzoate synthetase component I: pabB (F0T03_09550).
4-Amino-4-deoxychorismate => 4-Aminobenzoate. 4-Amino-4-deoxychorismate <=> 4-Aminobenzoate + Pyruvate (R05553, EC 4.1.3.38). Catalysed by 4-amino-4-deoxychorismate lyase: pabC (F0T03_09040).
THF-polyglutamate <=> THF-polyglutamate. ATP + THF-polyglutamate(n) + L-Glutamate <=> ADP + Orthophosphate + THF-polyglutamate(n+1) (R04241, EC 6.3.2.17). Catalysed by dihydrofolate synthase / folylpolyglutamate synthase: folC.

[Compounds on the reference map, across all species]
GTP; Tetrahydrofolate; 5-Phospho-alpha-D-ribose 1-diphosphate; 4-Hydroxybenzoate; Chorismate; Glycolaldehyde; Dihydrobiopterin; Tetrahydrobiopterin; Dihydrofolate; Folate; 4-Aminobenzoate; Sepiapterin; Dihydropteroate; 5,6,7,8-Tetrahydromethanopterin; 6-(Hydroxymethyl)-7,8-dihydropterin; 2,5-Diamino-6-(5-phospho-D-ribosylamino)pyrimidin-4(3H)-one; Pyrimidodiazepine; 7,8-Dihydrobiopterin; THF-polyglutamate; 6-Pyruvoyltetrahydropterin; 6-Lactoyl-5,6,7,8-tetrahydropterin; 6-Hydroxymethyl-7,8-dihydropterin diphosphate; 7,8-Dihydroneopterin; 7,8-Dihydroneopterin 3'-triphosphate; Formamidopyrimidine nucleoside triphosphate; 2,5-Diaminopyrimidine nucleoside triphosphate; Molybdopterin; Dihydroneopterin phosphate; Neopterin; 7,8-Dihydromethanopterin; 2,5-Diamino-6-(5'-triphosphoryl-3',4'-trihydroxy-2'-oxopentyl)-amino-4-oxopyrimidine; Biopterin; THF-L-glutamate; 4-Amino-4-deoxychorismate; 4a-Hydroxytetrahydrobiopterin; 7-Cyano-7-carbaguanine; 7-Aminomethyl-7-carbaguanine; Molybdoenzyme molybdenum cofactor; Precursor Z; Tetrahydrosarcinapterin; Adenylated molybdopterin; Guanylyl molybdenum cofactor; 6-Carboxy-5,6,7,8-tetrahydropterin; 7-Carboxy-7-carbaguanine; L-threo-Tetrahydrobiopterin; 4-(beta-D-Ribofuranosyl)aniline 5'-phosphate; N-[(7,8-Dihydropterin-6-yl)methyl]-4-(beta-D-ribofuranosyl)aniline 5'-phosphate; 7,8-Dihydroneopterin 2'-phosphate; 7,8-Dihydroneopterin 2',3'-cyclic phosphate; 5,6,7,8-Tetrahydromonapterin; 7,8-Dihydromonapterin; 7,8-Dihydroxanthopterin; 7,8-Dihydromonapterin 3'-triphosphate; 4-(beta-D-Ribofuranosyl)phenol 5'-phosphate; (8S)-3',8-Cyclo-7,8-dihydroguanosine 5'-triphosphate; Cytidylyl molybdenum cofactor; Thio-molybdenum cofactor; 6-(1'-Hydroxy-2'-oxopropyl)-tetrahydropterin

[Modules complete in this genome]
Tetrahydrofolate biosynthesis, GTP => THF (M00126)
Molybdenum cofactor biosynthesis, GTP => molybdenum cofactor (M00880)
PreQ1 biosynthesis, GTP => 7-Aminomethyl-7-deazaguanine (M00988)

[Related pathways]
Purine metabolism; Benzoate degradation; Phenylalanine, tyrosine and tryptophan biosynthesis; One carbon pool by folate; Methane metabolism
